Fatty acid biosynthesis in Ligilactobacillus pobuzihii

Class: Lipid metabolism. Proteins placed by automatic annotation (unreviewed entries).

Member: beta-ketoacyl-[acyl-carrier-protein] synthase III (EC 2.3.1.180). Genes: fabH (IV66_GL000763, A0A0R2LCB0)
  malonyl-[ACP] + acetyl-CoA + H(+) = 3-oxobutanoyl-[ACP] + CO2 + CoA [RHEA:12080]
Member: 3-oxoacyl-[acyl-carrier-protein] reductase (EC 1.1.1.100). Genes: IV66_GL000760 (A0A0R2LB12)
  a (3R)-hydroxyacyl-[ACP] + NADP(+) = a 3-oxoacyl-[ACP] + NADPH + H(+) [RHEA:17397]
Member: beta-ketoacyl-[acyl-carrier-protein] synthase I (EC 2.3.1.41); beta-ketoacyl-[acyl-carrier-protein] synthase II (EC 2.3.1.179). Genes: IV66_GL000759 (A0A0R2L359)
  a fatty acyl-[ACP] + malonyl-[ACP] + H(+) = a 3-oxoacyl-[ACP] + holo-[ACP] + CO2 [RHEA:22836]
  (9Z)-hexadecenoyl-[ACP] + malonyl-[ACP] + H(+) = 3-oxo-(11Z)-octadecenoyl-[ACP] + holo-[ACP] + CO2 [RHEA:55040]
Other members. Genes: IV66_GL000758 (A0A0R2L392), acpP (IV66_GL000762, A0A0R2LAA8), acpP (IV66_GL000062, A0A0R2LLK9)
